Protein glycosylation in Streptomyces spinoverrucosus

Class: Protein modification. Proteins placed by automatic annotation (unreviewed entries).

Other members. Genes: SSP24_03990 (A0A4Y3V7D6), SSP24_72530 (A0A4Y3VTN7)
